Protein modification > acetylation > N-terminal acetylase (NatE)
Vaccinium macrocarpon, MapMan bin assignment (PLAZA 5.0)

Identifier: 18.2.5
Parent bin: Protein modification > acetylation

Genes assigned to this bin (2):
- vmacro05207
- vmacro05203
